A KEGG organism pathway
Organism: Mirounga angustirostris (Northern elephant seal) (Eukaryotes > Animals > Mammals > Carnivora)
Derived from the reference map by orthology, which does not show that the pathway is active here.
Only part of this genome's gene assignments is listed here.

[Interactions and regulation (reference wiring, genes placed by orthology)]
* GSK3B has lost its interaction with CTNNB1.
* CTNNB1 activates TCF7/TCF7L2.
* TCF7/TCF7L2 induces expression of MYC and CCND1.
* KRAS activates PIK3CD group (PIK3CD, PIK3CA, PIK3CB, PIK3R2, PIK3R1, PIK3R3) and BRAF/RAF1/ARAF.
* PIK3CD group activates AKT3/AKT2/AKT1.
* AKT3/AKT2/AKT1 phosphorylates GSK3B, BAD and CASP9.
* BRAF/RAF1/ARAF phosphorylates MAP2K1/MAP2K2.
* MAP2K1/MAP2K2 phosphorylates MAPK3/MAPK1.
* MAPK3/MAPK1 phosphorylates JUN, FOS and MYC.
* MYC induces expression of CCND1.
* FOS induces expression of CCND1.
* JUN induces expression of CCND1.
* The complex of TGFBR1 + TGFBR2 has lost its interaction with SMAD2/SMAD3.
* SMAD2/SMAD3 binds SMAD4.
* CASP3 activates DCC.
* DCC has lost its interaction with the complex of CASP9 + APPL1.
* The complex of CASP9 + APPL1 has lost its interaction with CASP3.
* RALA/RALB activates RAC1/RAC2/RHOA.
* RAC1/RAC2/RHOA activates MAPK8/MAPK10/MAPK9.
* BAX inhibits BCL2.
* EGF activates EGFR.
* EGFR activates GRB2.
* EGFR indirectly activates PIK3CD group.
* GRB2 activates SOS1/SOS2.
* SOS1/SOS2 activates HRAS/KRAS/NRAS.
* HRAS/KRAS/NRAS activates BRAF/RAF1/ARAF.
* BRAF/RAF1/ARAF activates MAP2K1/MAP2K2 by phosphorylation.
* MAP2K1/MAP2K2 activates MAPK3/MAPK1 by phosphorylation.
* PIK3CD group activates Phosphatidylinositol-3,4,5-trisphosphate.
* Phosphatidylinositol-3,4,5-trisphosphate activates AKT3/AKT2/AKT1.
* AKT3/AKT2/AKT1 activates MTOR.
* MTOR activates RPS6KB1/RPS6KB2.
* PMAIP1 inhibits BCL2.
* BCL2L11 inhibits BCL2.
* BAD inhibits BCL2.
* BBC3 inhibits BCL2.
* TP53 has lost its interaction with CDKN1A, GADD45B/GADD45G/GADD45A, BAX, BAK1, DDB2 and POLK.
* EREG activates EGFR.
* AREG activates EGFR.

[Genes]
* PIK3CD (123860097): phosphatidylinositol-4,5-bisphosphate 3-kinase catalytic subunit alpha/beta/delta [K00922; EC 2.7.1.153]
* PIK3CA (123863609): phosphatidylinositol-4,5-bisphosphate 3-kinase catalytic subunit alpha/beta/delta [K00922; EC 2.7.1.153]
* PIK3CB (123863778): phosphatidylinositol-4,5-bisphosphate 3-kinase catalytic subunit alpha/beta/delta [K00922; EC 2.7.1.153]
* APC2 (123834311): adenomatosis polyposis coli protein [K02085]
* APC (123861138): adenomatosis polyposis coli protein [K02085]
* CTNNB1 (123863915): catenin beta 1 [K02105]
* AXIN1 (123844288): axin 1 [K02157]
* BAD (123857011): Bcl-2-antagonist of cell death [K02158]
* BAX (123855844): apoptosis regulator BAX [K02159]
* BCL2 (123852534): apoptosis regulator Bcl-2 [K02161]
* CASP3 (123847841): caspase 3 [K02187; EC 3.4.22.56]
* TCF7 (123856449): transcription factor 7 [K02620]
* PIK3R2 (123833933): phosphoinositide-3-kinase regulatory subunit alpha/beta/delta [K02649]
* PIK3R1 (123858722): phosphoinositide-3-kinase regulatory subunit alpha/beta/delta [K02649]
* PIK3R3 (123859654): phosphoinositide-3-kinase regulatory subunit alpha/beta/delta [K02649]
* HRAS (123856809): GTPase HRas [K02833]
* GSK3B (123863417): glycogen synthase kinase 3 beta [K03083; EC 2.7.11.26]
* SOS1 (123851004): son of sevenless [K03099]
* SOS2 (123861572): son of sevenless [K03099]
* POLK (123859104): DNA polymerase kappa [K03511; EC 2.7.7.7]
* EGF (123848320): epidermal growth factor [K04357]
* EGFR (123835739): epidermal growth factor receptor [K04361; EC 2.7.10.1]
* GRB2 (123853774): growth factor receptor-bound protein 2 [K04364]
* BRAF (123835238): B-Raf proto-oncogene serine/threonine-protein kinase [K04365; EC 2.7.11.1]
* RAF1 (123833543): RAF proto-oncogene serine/threonine-protein kinase [K04366; EC 2.7.11.1]
* MAP2K1 (123861074): mitogen-activated protein kinase kinase 1 [K04368; EC 2.7.12.2]
* MAP2K2 (123834235): mitogen-activated protein kinase kinase 2 [K04369; EC 2.7.12.2]
* MAPK3 (123844599): mitogen-activated protein kinase 1/3 [K04371; EC 2.7.11.24]
* MAPK1 (123852845): mitogen-activated protein kinase 1/3 [K04371; EC 2.7.11.24]
* MYC (123858719): Myc proto-oncogene protein [K04377]
* FOS (123861800): proto-oncogene protein c-fos [K04379]
* AXIN2 (123853844): axin 2 [K04385]
* TGFBR2 (123863886): TGF-beta receptor type-2 [K04388; EC 2.7.11.30]
* RAC1 (123844877): Ras-related C3 botulinum toxin substrate 1 [K04392]
* CASP9 (123860046): caspase 9 [K04399; EC 3.4.22.62]
* GADD45B (123834875): growth arrest and DNA-damage-inducible protein [K04402]
* GADD45G (123849492): growth arrest and DNA-damage-inducible protein [K04402]
* GADD45A (123859503): growth arrest and DNA-damage-inducible protein [K04402]
* MAPK8 (123846619): mitogen-activated protein kinase 8/9/10 (c-Jun N-terminal kinase) [K04440; EC 2.7.11.24]
* MAPK10 (123848431): mitogen-activated protein kinase 8/9/10 (c-Jun N-terminal kinase) [K04440; EC 2.7.11.24]
* MAPK9 (123855200): mitogen-activated protein kinase 8/9/10 (c-Jun N-terminal kinase) [K04440; EC 2.7.11.24]
* JUN (123859556): transcription factor AP-1 [K04448]
* TP53 (123854560): tumor protein p53 [K04451]
* AKT3 (123846295): RAC serine/threonine-protein kinase [K04456; EC 2.7.11.1]
* AKT2 (123855664): RAC serine/threonine-protein kinase [K04456; EC 2.7.11.1]
* AKT1 (123861962): RAC serine/threonine-protein kinase [K04456; EC 2.7.11.1]
* TCF7L2 (123846859): transcription factor 7-like 2 [K04491]
* SMAD2 (123852612): mothers against decapentaplegic homolog 2 [K04500]
* SMAD4 (123852589): mothers against decapentaplegic homolog 4 [K04501]
* CCND1 (123856862): G1/S-specific cyclin-D1 [K04503]
* RHOA (123833800): Ras homolog gene family, member A [K04513]
* TGFBR1 (123849829): TGF-beta receptor type-1 [K04674; EC 2.7.11.30]
* RPS6KB1 (123854207): ribosomal protein S6 kinase beta [K04688; EC 2.7.11.1]
* RPS6KB2 (123856897): ribosomal protein S6 kinase beta [K04688; EC 2.7.11.1]
* CDKN1A (123837689): cyclin-dependent kinase inhibitor 1A [K06625]
* DCC (123853233): deleted in colorectal carcinoma [K06765]
* MTOR (123860076): serine/threonine-protein kinase mTOR [K07203; EC 2.7.11.1]
* KRAS (123840607): GTPase KRas [K07827]
* NRAS (123859231): GTPase NRas [K07828]
* RALA (123835719): Ras-related protein Ral-A [K07834]
* RALB (123839504): Ras-related protein Ral-B [K07835]
* RAC2 (123843284): Ras-related C3 botulinum toxin substrate 2 [K07860]
* APPL1 (123833695): DCC-interacting protein 13 alpha [K08733]
* MLH1 (123863957): DNA mismatch repair protein MLH1 [K08734]
* MSH2 (123851335): DNA mismatch repair protein MSH2 [K08735]
* MSH3 (123859495): DNA mismatch repair protein MSH3 [K08736]
* MSH6 (123851332): DNA mismatch repair protein MSH6 [K08737]
* 123860422: cytochrome c-like [K08738]
* ARAF (123846017): A-Raf proto-oncogene serine/threonine-protein kinase [K08845; EC 2.7.11.1]
* AREG (123847605): amphiregulin [K09782]
* EREG (123847607): epiregulin [K09784]
* PMAIP1 (123852547): phorbol-12-myristate-13-acetate-induced protein 1 [K10131]
* BBC3 (123855803): Bcl-2-binding component 3 [K10132]
* DDB2 (123857172): DNA damage-binding protein 2 [K10140]
* TGFB1 (123855690): transforming growth factor beta-1 [K13375]
* TGFB2 (123845938): transforming growth factor beta-2 [K13376]
* TGFB3 (123861808): transforming growth factor beta-3 [K13377]
* BAK1 (123837644): Bcl-2 homologous antagonist/killer [K14021]
* BCL2L11 (123851046): Bcl-2-like protein 11 [K16341]
* SMAD3 (123861066): mothers against decapentaplegic homolog 3 [K23605]

This pathway is Colorectal cancer - Mirounga angustirostris (Northern elephant seal).
KEGG pathway mano05210
Class: Human Diseases > Cancer: specific types
